# Styrene degradation - Actinomyces radicidentis
KEGG pathway ard00643
Organism: Actinomyces radicidentis (Prokaryotes > Bacteria > Actinomycetota > Actinomyces)
Genes are placed on KEGG's reference pathway by orthology. The organism may not use every step.
Class: Metabolism > Xenobiotics biodegradation and metabolism

Reactions
- Acrylamide => Acrylic acid. Acrylic acid + Ammonia <=> Acrylamide + H2O (R05551, EC 3.5.1.4). Catalysed by amidase: AXF14_09145.
- 3-Vinylcatechol => 2-Hydroxy-6-oxoocta-2,4,7-trienoate. 3-Vinylcatechol + Oxygen <=> 2-Hydroxy-6-oxoocta-2,4,7-trienoate (R05404, EC 1.13.11.2). Catalysed by catechol 2,3-dioxygenase: AXF14_02370.
- 2-Phenylacetamide => Phenylacetic acid. 2-Phenylacetamide + H2O <=> Phenylacetic acid + Ammonia (R02540, EC 3.5.1.4). Catalysed by amidase: AXF14_09145.
